Organism: Spirodela polyrhiza
Source: MapMan bin assignment (PLAZA 5.0)

Genes assigned to this bin (17):
Spipo18G0038700 Spipo0G0043400 Spipo1G0015100 Spipo11G0059200 Spipo11G0059500 Spipo5G0062500 Spipo1G0082500 Spipo19G0021800 Spipo1G0104600 Spipo8G0071900 Spipo18G0006400 Spipo11G0034200 Spipo1G0002500 Spipo21G0024900 Spipo14G0016600 Spipo21G0036200 Spipo8G0036600

MapMan bin: RNA biosynthesis > transcriptional regulation > C2C2 transcription factor superfamily > GATA trancription factor families > transcription factor (A/B-GATA)
Identifier: 15.5.1.3.1
Parent bin: RNA biosynthesis > transcriptional regulation > C2C2 transcription factor superfamily > GATA trancription factor families
